Organism: Microbacterium protaetiae. Proteins placed by automatic annotation (unreviewed entries).

Sub-pathway: N(2)-acetyl-L-ornithine from L-glutamate
Step 1 of 4: amino-acid N-acetyltransferase (EC 2.3.1.1); glutamate N-acetyltransferase (EC 2.3.1.35). Genes: argJ (ET475_13125, A0A4P6EKY6)
  L-glutamate + acetyl-CoA = N-acetyl-L-glutamate + CoA + H(+) [RHEA:24292]
  N(2)-acetyl-L-ornithine + L-glutamate = N-acetyl-L-glutamate + L-ornithine [RHEA:15349]
Step 2 of 4: acetylglutamate kinase (EC 2.7.2.8). Genes: argB (ET475_13130, A0A4P6ES99)
  N-acetyl-L-glutamate + ATP = N-acetyl-L-glutamyl 5-phosphate + ADP [RHEA:14629]
Step 3 of 4: N-acetyl-gamma-glutamyl-phosphate reductase (EC 1.2.1.38). Genes: argC (ET475_13120, A0A4P6EG40)
  N-acetyl-L-glutamate 5-semialdehyde + phosphate + NADP(+) = N-acetyl-L-glutamyl 5-phosphate + NADPH + H(+) [RHEA:21588]

Sub-pathway: carbamoyl phosphate from bicarbonate
Step 1 of 1: carbamoyl-phosphate synthase (glutamine-hydrolyzing) (EC 6.3.5.5). Genes: carA (ET475_15465, A0A4P6EFR5)
  hydrogencarbonate + L-glutamine + 2 ATP + H2O = carbamoyl phosphate + L-glutamate + 2 ADP + phosphate + 2 H(+) [RHEA:18633]
  L-glutamine + H2O = L-glutamate + NH4(+) [RHEA:15889]
Step 1 of 1: carbamoyl-phosphate synthase (glutamine-hydrolyzing) (EC 6.3.5.5); carbamoyl-phosphate synthase (ammonia) (EC 6.3.4.16). Genes: carB (ET475_15460, A0A4P6EIX9)
  hydrogencarbonate + L-glutamine + 2 ATP + H2O = carbamoyl phosphate + L-glutamate + 2 ADP + phosphate + 2 H(+) [RHEA:18633]
  hydrogencarbonate + NH4(+) + 2 ATP = carbamoyl phosphate + 2 ADP + phosphate + 2 H(+) [RHEA:18029]

Sub-pathway: L-arginine from L-ornithine and carbamoyl phosphate
Step 2 of 3: argininosuccinate synthase (EC 6.3.4.5). Genes: argG (ET475_06995, A0A4P6EF52)
  L-citrulline + L-aspartate + ATP = 2-(N(omega)-L-arginino)succinate + AMP + diphosphate + H(+) [RHEA:10932]
Step 3 of 3: argininosuccinate lyase (EC 4.3.2.1). Genes: argH (ET475_13150, A0A4P6EET0)
  2-(N(omega)-L-arginino)succinate = fumarate + L-arginine [RHEA:24020]

Pathway: L-arginine biosynthesis (amino-acid biosynthesis) in Microbacterium protaetiae.
